Pathway: Lipopolysaccharide biosynthesis - Streptomyces rimosus
KEGG pathway srim00540
Organism: Streptomyces rimosus (Prokaryotes > Bacteria > Actinomycetota > Streptomyces)
Derived from the reference map by orthology, which does not show that the pathway is active here.
Class: Metabolism > Glycan biosynthesis and metabolism

Lipopolysaccharide (LPS) is the major component of the outer membrane of Gram-negative bacteria consisting of three domains: a hydrophobic anchor called lipid A, a non-repeating core oligosaccharide (OS) and a repetitive glycan polymer called O-antigen or O-polysaccharide (O-PS). The enzymes for the biosynthesis of lipid A are well conserved among Gram-negative bacterial species. The core OS connecting lipid A with O-antigen is divided into inner and outer parts. Five core types, K-12 and R1-R4, are identified in Escherichia coli, with the common inner part composed of Kdo (ketodeoxyoctulosonic acid) and Hep (heptose) residues and the outer part made of various sugar residues. O-antigen is the most variable part used for serotyping of pathogenic Escherichia coli, where about 170 types are known. All three domains are involved in toxicity, pathogenicity, antimicrobial resistance and other activities.

Reactions:
Sedoheptulose 7-phosphate <=> D-glycero-beta-D-manno-Heptose 7-phosphate (R05645, EC 5.3.1.28). Catalysed by D-sedoheptulose 7-phosphate isomerase: CP984_08370.
D-glycero-beta-D-manno-Heptose 7-phosphate => D-glycero-beta-D-manno-Heptose 1,7-bisphosphate. ATP + D-glycero-beta-D-manno-Heptose 7-phosphate <=> ADP + D-glycero-beta-D-manno-Heptose 1,7-bisphosphate (R05646, EC 2.7.1.167). Catalysed by D-beta-D-heptose 7-phosphate kinase / D-beta-D-heptose 1-phosphate adenosyltransferase: rfaE2 (CP984_08375).
D-glycero-beta-D-manno-Heptose 1,7-bisphosphate => D-glycero-beta-D-manno-Heptose 1-phosphate. D-glycero-beta-D-manno-Heptose 1,7-bisphosphate + H2O <=> D-glycero-beta-D-manno-Heptose 1-phosphate + Orthophosphate (R05647, EC 3.1.3.82). Catalysed by D-glycero-D-manno-heptose 1,7-bisphosphate phosphatase: CP984_08350.
D-glycero-beta-D-manno-Heptose 1-phosphate => ADP-D-glycero-beta-D-manno-heptose. ATP + D-glycero-beta-D-manno-Heptose 1-phosphate <=> Diphosphate + ADP-D-glycero-beta-D-manno-heptose (R05644, EC 2.7.7.70). Catalysed by D-beta-D-heptose 7-phosphate kinase / D-beta-D-heptose 1-phosphate adenosyltransferase: rfaE2.
Sedoheptulose 7-phosphate <=> D-glycero-alpha-D-manno-Heptose 7-phosphate (R09769, EC 5.3.1.28). Catalysed by D-sedoheptulose 7-phosphate isomerase: CP984_08370.
D-glycero-alpha-D-manno-Heptose 1,7-bisphosphate => D-glycero-alpha-D-manno-Heptose 1-phosphate. D-glycero-alpha-D-manno-Heptose 1,7-bisphosphate + H2O <=> D-glycero-alpha-D-manno-Heptose 1-phosphate + Orthophosphate (R09771, EC 3.1.3.83). Catalysed by D-glycero-D-manno-heptose 1,7-bisphosphate phosphatase: CP984_08350.

Compounds on the reference map, across all species:
UDP-N-acetyl-alpha-D-glucosamine; D-Ribulose 5-phosphate; Acyl-carrier protein; D-Arabinose 5-phosphate; 3-Deoxy-D-manno-octulosonate; Octadecanoyl-[acyl-carrier protein]; CMP-3-deoxy-D-manno-octulosonate; 3-Deoxy-D-manno-octulosonate 8-phosphate; UDP-2,3-bis(3-hydroxytetradecanoyl)glucosamine; UDP-3-O-(3-hydroxytetradecanoyl)-N-acetylglucosamine; Lipid X; 2,3,2'3'-Tetrakis(3-hydroxytetradecanoyl)-D-glucosaminyl-1,6-beta-D-glucosamine 1,4'-bisphosphate; Lipid A disaccharide; Dodecanoyl-[acyl-carrier protein]; Sedoheptulose 7-phosphate; Tetradecanoyl-[acp]; UDP-3-O-(3-hydroxytetradecanoyl)-D-glucosamine; 3-Deoxy-D-manno-octulosonyl-lipid IV(A); KDO2-lipid IVA; KDO2-lipid A; Lauroyl-KDO2-lipid IV(A); ADP-D-glycero-beta-D-manno-heptose; ADP-L-glycero-beta-D-manno-heptose; D-glycero-beta-D-manno-Heptose 7-phosphate; D-glycero-beta-D-manno-Heptose 1-phosphate; D-glycero-beta-D-manno-Heptose 1,7-bisphosphate; 4-O-Phospho-alpha-Kdo-(2->6)-lipid IVA; D-glycero-alpha-D-manno-Heptose 7-phosphate; D-glycero-alpha-D-manno-Heptose 1,7-bisphosphate; D-glycero-alpha-D-manno-Heptose 1-phosphate; GDP-D-glycero-alpha-D-manno-heptose; Lipid IIA; alpha-Kdo-(2->4)-alpha-Kdo-(2->6)-[4-P-L-Ara4N]-lipid A; (9Z)-Hexadec-9-enoyl-KDO2-lipid IV(A); KDO2-lipid A 1-diphosphate; PEtN-KDO2-lipid A; KDO2-lipid A 1-(2-aminoethyl diphosphate); KDO2-lipid A 1,4'-bis(2-aminoethyl diphosphate); Lipid IVB; Deacyl-lipid IVB; Deacyl-lipid IVA; H. pylori KDO2-lipid A; Palmitoleoyl-myristoyl-KDO2-lipid A; 3'-O-Deacylated KDO2-lipid A; C16-KDO2-lipid A; 1-Dephospho-KDO2-lipid A; 1-PEtN-KDO2-lipid A; 1-PEtN-KDO-lipid A; 4'-Dephosphorylated 1-PEtN-KDO-lipid A; H. pylori KDO-lipid A; Stearoyl-KDO2-lipid IVA; Lipid IIB; (S)-2-Hydroxymyristate-modified lipid A; H. pylori KDO2-lipid IVA

Related pathways:
Pentose phosphate pathway; Amino sugar and nucleotide sugar metabolism
